UMP biosynthesis via salvage pathway in Pelagibacterium halotolerans B2

Class: Pyrimidine metabolism. Proteins placed by automatic annotation (unreviewed entries).

Sub-pathway: UMP from uracil
Step 1 of 1: uracil phosphoribosyltransferase (EC 2.4.2.9). Genes: upp (KKY_30, G4RFR4)
  UMP + diphosphate = 5-phospho-alpha-D-ribose 1-diphosphate + uracil [RHEA:13017]
